Pyridoxal 5'-phosphate biosynthesis in Actinomadura verrucosospora

Class: Cofactor biosynthesis. Proteins placed by automatic annotation (unreviewed entries).

Member: pyridoxal 5'-phosphate synthase (glutamine hydrolyzing) (EC 4.3.3.6). Genes: pdxS (ACTIVE_9221, A0A7D4A341)
  aldehydo-D-ribose 5-phosphate + D-glyceraldehyde 3-phosphate + L-glutamine = pyridoxal 5'-phosphate + L-glutamate + phosphate + 3 H2O + H(+) [RHEA:31507]
Member: pyridoxal 5'-phosphate synthase (glutamine hydrolyzing) (EC 4.3.3.6); glutaminase (EC 3.5.1.2). Genes: pdxT (ACTIVE_9223, A0A7D4AWP1)
  aldehydo-D-ribose 5-phosphate + D-glyceraldehyde 3-phosphate + L-glutamine = pyridoxal 5'-phosphate + L-glutamate + phosphate + 3 H2O + H(+) [RHEA:31507]
  L-glutamine + H2O = L-glutamate + NH4(+) [RHEA:15889]
